Protein ubiquitination in Oryza nivara

Class: Protein modification. Proteins placed by automatic annotation (unreviewed entries).

Member: peptidylprolyl isomerase (EC 5.2.1.8). Genes: ONIVA03G07000 (A0A0E0GI43)
  [protein]-peptidylproline (omega=180) = [protein]-peptidylproline (omega=0) [RHEA:16237]
Other members. Genes: ONIVA01G01630 (A0A0E0FFJ0), ONIVA01G01650 (A0A0E0FFJ4), ONIVA01G01660 (A0A0E0FFJ7), ONIVA01G01670 (A0A0E0FFJ8), ONIVA01G01710 (A0A0E0FFK2), ONIVA01G01760 (A0A0E0FFK7), ONIVA01G01820 (A0A0E0FFL3), ONIVA01G01830 (A0A0E0FFL5), ONIVA01G03390 (A0A0E0FG67), ONIVA01G05590 (A0A0E0FH20), ONIVA01G06800 (A0A0E0FHH6), ONIVA01G07710 (A0A0E0FHU5), ONIVA01G10730 (A0A0E0FIZ5), ONIVA01G11440 (A0A0E0FJ99), ONIVA01G15710 (A0A0E0FKW3), ONIVA01G15720 (A0A0E0FKW4), ONIVA01G19900 (A0A0E0FMC3), ONIVA01G29850 (A0A0E0FR05), ONIVA01G29860 (A0A0E0FR06), ONIVA01G36160 (A0A0E0FTH5), ONIVA01G36480 (A0A0E0FTM3), ONIVA01G37450 (A0A0E0FU00), ONIVA01G37640 (A0A0E0FU22), ONIVA01G40560 (A0A0E0FV51), ONIVA01G40570 (A0A0E0FV52), ONIVA01G40970 (A0A0E0FVA4), ONIVA01G41020 (A0A0E0FVB1), ONIVA01G43070 (A0A0E0FW44), ONIVA01G44470 (A0A0E0FWN8), ONIVA01G45750 (A0A0E0FX49), ONIVA01G50240 (A0A0E0FYX2), ONIVA01G50260 (A0A0E0FYX4), ONIVA01G52140 (A0A0E0FZN8), ONIVA02G00180 (A0A0E0FZS8), ONIVA02G02210 (A0A0E0G0K1), ONIVA02G03850 (A0A0E0G185), ONIVA02G10080 (A0A0E0G3Q2), ONIVA02G11000 (A0A0E0G412), ONIVA02G13610 (A0A0E0G4Y3), ONIVA02G13970 (A0A0E0G535), ONIVA02G16540 (A0A0E0G606), ONIVA02G18450 (A0A0E0G6R7), ONIVA02G21630 (A0A0E0G7V5), ONIVA02G21820 (A0A0E0G7X3), ONIVA02G22010 (A0A0E0G7Z5), ONIVA02G23290 (A0A0E0G8I5), ONIVA02G25280 (A0A0E0G984), ONIVA02G29550 (A0A0E0GAV4), ONIVA02G29570 (A0A0E0GAV9), ONIVA02G31250 (A0A0E0GBG4), ONIVA02G31380 (A0A0E0GBI6), ONIVA02G32270 (A0A0E0GBW3), ONIVA02G34100 (A0A0E0GCL5), ONIVA02G34360 (A0A0E0GCP5), ONIVA02G34490 (A0A0E0GCR1), ONIVA02G40330 (A0A0E0GEZ0), ONIVA02G40560 (A0A0E0GF23), ONIVA03G00400 (A0A0E0GFL5), ONIVA03G00420 (A0A0E0GFL9), ONIVA03G07330 (A0A0E0GI95), ONIVA03G08410 (A0A0E0GIP6), ONIVA03G08500 (A0A0E0GIQ6), ONIVA03G09930 (A0A0E0GJA6), ONIVA03G13580 (A0A0E0GKL8), ONIVA03G15010 (A0A0E0GL60), ONIVA03G18280 (A0A0E0GMC5), ONIVA03G18770 (A0A0E0GMJ4), ONIVA03G23540 (A0A0E0GP78), ONIVA03G23570 (A0A0E0GP86), ONIVA03G23580 (A0A0E0GP88), ONIVA03G26990 (A0A0E0GQH0), ONIVA03G28400 (A0A0E0GQZ6), ONIVA03G28590 (A0A0E0GR22), ONIVA03G28750 (A0A0E0GR41), ONIVA03G29190 (A0A0E0GR96), ONIVA03G30780 (A0A0E0GRT2), ONIVA03G33920 (A0A0E0GT23), ONIVA03G36920 (A0A0E0GU94), ONIVA03G37020 (A0A0E0GUA4), ONIVA03G41080 (A0A0E0GVS5), ONIVA04G06790 (A0A0E0GZD5), ONIVA04G07740 (A0A0E0GZP9), ONIVA04G10180 (A0A0E0H0L5), ONIVA04G10270 (A0A0E0H0M4), ONIVA04G11540 (A0A0E0H152), ONIVA04G12600 (A0A0E0H1J3), ONIVA04G14210 (A0A0E0H249), ONIVA04G15010 (A0A0E0H2G0), ONIVA04G17510 (A0A0E0H3D1), ONIVA04G17790 (A0A0E0H3G7), ONIVA04G19100 (A0A0E0H3X5), ONIVA04G21110 (A0A0E0H4Q5), ONIVA04G21900 (A0A0E0H514), ONIVA04G22230 (A0A0E0H558), ONIVA04G22560 (A0A0E0H5A4), ONIVA04G22730 (A0A0E0H5C2), ONIVA04G27900 (A0A0E0H7D7), ONIVA04G29510 (A0A0E0H7Z6), ONIVA04G29880 (A0A0E0H838), ONIVA05G00170 (A0A0E0H898), ONIVA05G00320 (A0A0E0H8B7), ONIVA05G03990 (A0A0E0H9R0), ONIVA05G04000 (A0A0E0H9R1), ONIVA05G04840 (A0A0E0HA22), ONIVA05G05580 (A0A0E0HAA4), ONIVA05G14000 (A0A0E0HDC2), ONIVA05G14020 (A0A0E0HDC4), ONIVA05G15710 (A0A0E0HDX9), ONIVA05G18920 (A0A0E0HF38), ONIVA05G20740 (A0A0E0HFS9), ONIVA05G20840 (A0A0E0HFU1), ONIVA05G20880 (A0A0E0HFU5), ONIVA05G21310 (A0A0E0HG03), ONIVA05G21320 (A0A0E0HG04), ONIVA05G25100 (A0A0E0HHG1), ONIVA05G27160 (A0A0E0HI80), ONIVA06G00110 (A0A0E0HJJ2), ONIVA06G01240 (A0A0E0HK05), ONIVA06G02060 (A0A0E0HKB3), ONIVA06G03200 (A0A0E0HKR4), ONIVA06G03260 (A0A0E0HKS1), ONIVA06G04110 (A0A0E0HL26), ONIVA06G05410 (A0A0E0HLJ4), ONIVA06G06300 (A0A0E0HLV1), ONIVA06G09020 (A0A0E0HMV0), ONIVA06G10890 (A0A0E0HNG9), ONIVA06G12240 (A0A0E0HNX6), ONIVA06G12440 (A0A0E0HP03), ONIVA06G14080 (A0A0E0HPL3), ONIVA06G17960 (A0A0E0HR04), ONIVA06G20140 (A0A0E0HRS5), ONIVA06G20160 (A0A0E0HRS7), ONIVA06G20180 (A0A0E0HRS9), ONIVA06G31010 (A0A0E0HVS5), ONIVA07G00500 (A0A0E0HW75), ONIVA07G07120 (A0A0E0HYK6), ONIVA07G08150 (A0A0E0HYX2), ONIVA07G16150 (A0A0E0I216), ONIVA07G18620 (A0A0E0I2X0), ONIVA07G18860 (A0A0E0I2Z7), ONIVA07G22400 (A0A0E0I4B2), ONIVA07G22410 (A0A0E0I4B3), ONIVA07G22420 (A0A0E0I4B4), ONIVA07G24810 (A0A0E0I576), ONIVA07G25320 (A0A0E0I5F6), ONIVA07G27050 (A0A0E0I622), ONIVA08G00790 (A0A0E0I6H1), ONIVA08G00990 (A0A0E0I6J6), ONIVA08G01850 (A0A0E0I6V7), ONIVA08G02630 (A0A0E0I753), ONIVA08G03800 (A0A0E0I7J2), ONIVA08G07350 (A0A0E0I8S4), ONIVA08G13480 (A0A0E0IB33), ONIVA08G13490 (A0A0E0IB34), ONIVA08G15610 (A0A0E0IBT9), ONIVA08G16130 (A0A0E0IBZ6), ONIVA08G20410 (A0A0E0IDG4), ONIVA08G26220 (A0A0E0IFM5), ONIVA09G01320 (A0A0E0IGE7), ONIVA09G02750 (A0A0E0IGZ0), ONIVA09G03120 (A0A0E0IH46), ONIVA09G03440 (A0A0E0IH84), ONIVA09G03450 (A0A0E0IH85), ONIVA09G03530 (A0A0E0IH93), ONIVA09G07800 (A0A0E0IIS4), ONIVA09G08790 (A0A0E0IJ57), ONIVA09G10210 (A0A0E0IJN2), ONIVA09G13880 (A0A0E0IL16), ONIVA09G13900 (A0A0E0IL18), ONIVA09G15360 (A0A0E0ILK1), ONIVA09G19130 (A0A0E0IN10), ONIVA10G01450 (A0A0E0IP77), ONIVA10G03910 (A0A0E0IQ46), ONIVA10G08400 (A0A0E0IRR0), ONIVA10G10360 (A0A0E0ISH1), ONIVA10G12410 (A0A0E0IT74), ONIVA10G14110 (A0A0E0ITU3), ONIVA10G20000 (A0A0E0IW20), ONIVA10G20030 (A0A0E0IW23), ONIVA10G20040 (A0A0E0IW24), ONIVA10G20510 (A0A0E0IW99), ONIVA10G21070 (A0A0E0IWI8), ONIVA10G21390 (A0A0E0IWM1), ONIVA11G00060 (A0A0E0IWZ6), ONIVA11G00580 (A0A0E0IX69), ONIVA11G01110 (A0A0E0IXE4), ONIVA11G01120 (A0A0E0IXE5), ONIVA11G01220 (A0A0E0IXF6), ONIVA11G03150 (A0A0E0IY96), ONIVA11G05620 (A0A0E0IZ58), ONIVA11G05630 (A0A0E0IZ59), ONIVA11G07600 (A0A0E0IZZ4), ONIVA11G07620 (A0A0E0IZZ6), ONIVA11G12280 (A0A0E0J1M8), ONIVA11G12350 (A0A0E0J1N5), ONIVA11G12450 (A0A0E0J1P5), ONIVA11G13570 (A0A0E0J239), ONIVA11G16000 (A0A0E0J2Y3), ONIVA11G19150 (A0A0E0J438), ONIVA11G20970 (A0A0E0J4Q8), ONIVA11G23020 (A0A0E0J5H8), ONIVA11G23030 (A0A0E0J5H9), ONIVA12G00440 (A0A0E0J5U2), ONIVA12G01680 (A0A0E0J6C8), ONIVA12G03360 (A0A0E0J721), ONIVA12G04640 (A0A0E0J7K1), ONIVA12G08080 (A0A0E0J8W0), ONIVA12G08100 (A0A0E0J8W2), ONIVA12G12210 (A0A0E0JAB8), ONIVA12G15580 (A0A0E0JBN2), ONIVA12G16480 (A0A0E0JBY8), ONIVA12G17620 (A0A0E0JCD7)
